A KEGG organism pathway
Organism: Sphingobium phenoxybenzoativorans (Prokaryotes > Bacteria > Alphaproteobacteria > Sphingobium)
Derived from the reference map by orthology, which does not show that the pathway is active here.
Only part of this genome's gene assignments is listed here.

Reaction sequence 1
(1) Phosphatidylethanolamine => Phosphatidyl-N-methylethanolamine. S-Adenosyl-L-methionine + Phosphatidylethanolamine <=> S-Adenosyl-L-homocysteine + Phosphatidyl-N-methylethanolamine (R02056, EC 2.1.1.17). Catalysed by phosphatidylethanolamine/phosphatidyl-N-methylethanolamine N-methyltransferase: KFK14_23765.
(2) Phosphatidyl-N-methylethanolamine => Phosphatidyl-N-dimethylethanolamine. S-Adenosyl-L-methionine + Phosphatidyl-N-methylethanolamine <=> S-Adenosyl-L-homocysteine + Phosphatidyl-N-dimethylethanolamine (R03424, EC 2.1.1.71). Catalysed by phosphatidylethanolamine/phosphatidyl-N-methylethanolamine N-methyltransferase: KFK14_23765.
(3) Phosphatidyl-N-dimethylethanolamine => Phosphatidylcholine. S-Adenosyl-L-methionine + Phosphatidyl-N-dimethylethanolamine <=> S-Adenosyl-L-homocysteine + Phosphatidylcholine (R01320, EC 2.1.1.71). Catalysed by phosphatidylethanolamine/phosphatidyl-N-methylethanolamine N-methyltransferase: KFK14_23765.

Reaction sequence 2
(1) Phosphatidate => CDP-diacylglycerol. CTP + Phosphatidate <=> Diphosphate + CDP-diacylglycerol (R01799, EC 2.7.7.41). Catalysed by phosphatidate cytidylyltransferase: KFK14_13545.
(2) CDP-diacylglycerol => Phosphatidylserine. CDP-diacylglycerol + L-Serine <=> CMP + Phosphatidylserine (R01800, EC 2.7.8.8). Catalysed by CDP-diacylglycerol---serine O-phosphatidyltransferase: KFK14_13585.
(3) Phosphatidylserine => Phosphatidylethanolamine. Phosphatidylserine <=> Phosphatidylethanolamine + CO2 (R02055, EC 4.1.1.65). Catalysed by phosphatidylserine decarboxylase: KFK14_13590.

Further reactions
1,2-Diacyl-sn-glycerol => Diacylglycerylhomoserine. 1,2-Diacyl-sn-glycerol + S-Adenosyl-L-methionine <=> Diacylglycerylhomoserine + 5'-Methylthioadenosine (R09072). Catalysed by S-adenosylmethionine-diacylglycerol 3-amino-3-carboxypropyl transferase: KFK14_01685.
Phosphatidylcholine => 1-Acyl-sn-glycero-3-phosphocholine. Phosphatidylcholine + H2O <=> 1-Acyl-sn-glycero-3-phosphocholine + Fatty acid (R01315, EC 3.1.1.4). Catalysed by phospholipase A1/A2: KFK14_20420, KFK14_20620.
Phosphatidylcholine => 2-Acyl-sn-glycero-3-phosphocholine. Phosphatidylcholine + H2O <=> 2-Acyl-sn-glycero-3-phosphocholine + Fatty acid (R01316, EC 3.1.1.32). Catalysed by phospholipase A1/A2: KFK14_20420, KFK14_20620.
sn-Glycero-3-phosphocholine => sn-Glycerol 3-phosphate + Choline. sn-Glycero-3-phosphocholine + H2O <=> Choline + sn-Glycerol 3-phosphate (R01030, EC 3.1.4.46). Catalysed by glycerophosphoryl diester phosphodiesterase: KFK14_03815.
sn-Glycerol 3-phosphate <=> Glycerone phosphate. sn-Glycerol 3-phosphate + NAD+ <=> Glycerone phosphate + NADH + H+ (R00842, EC 1.1.1.94). Catalysed by glycerol-3-phosphate dehydrogenase (NAD(P)+): KFK14_01425.
1-Acyl-sn-glycerol 3-phosphate => Phosphatidate. Phosphatidate + CoA <=> 1-Acyl-sn-glycerol 3-phosphate + Acyl-CoA (R02241, EC 2.3.1.51). Catalysed by 1-acyl-sn-glycerol-3-phosphate acyltransferase: KFK14_01135, KFK14_11095.
sn-Glycerol 3-phosphate <=> Glycerone phosphate. sn-Glycerol 3-phosphate + NADP+ <=> Glycerone phosphate + NADPH + H+ (R00844, EC 1.1.1.94). Catalysed by glycerol-3-phosphate dehydrogenase (NAD(P)+): KFK14_01425.
sn-Glycerol 3-phosphate => 1-Acyl-sn-glycerol 3-phosphate. Acyl phosphate + sn-Glycerol 3-phosphate <=> 1-Acyl-sn-glycerol 3-phosphate + Orthophosphate (R12241, EC 2.3.1.275). Catalysed by acyl phosphate:glycerol-3-phosphate acyltransferase: plsY (KFK14_14425).
Phosphatidylserine => 2-Acyl-sn-glycero-3-phosphoserine. Phosphatidylserine + H2O <=> 2-Acyl-sn-glycero-3-phosphoserine + Fatty acid (R04034, EC 3.1.1.32). Catalysed by phospholipase A1/A2: KFK14_20420, KFK14_20620.
Phosphatidylethanolamine => 1-Acyl-sn-glycero-3-phosphoethanolamine. Phosphatidylethanolamine + H2O <=> 1-Acyl-sn-glycero-3-phosphoethanolamine + Fatty acid (R02053, EC 3.1.1.4). Catalysed by phospholipase A1/A2: KFK14_20420, KFK14_20620.
sn-Glycero-3-phosphoethanolamine => Ethanolamine + sn-Glycerol 3-phosphate. sn-Glycero-3-phosphoethanolamine + H2O <=> Ethanolamine + sn-Glycerol 3-phosphate (R01470, EC 3.1.4.46). Catalysed by glycerophosphoryl diester phosphodiesterase: KFK14_03815.
Phosphatidylethanolamine => 2-Acyl-sn-glycero-3-phosphoethanolamine. Phosphatidylethanolamine + H2O <=> 2-Acyl-sn-glycero-3-phosphoethanolamine + Fatty acid (R02054, EC 3.1.1.32). Catalysed by phospholipase A1/A2: KFK14_20420, KFK14_20620.
CDP-diacylglycerol => Phosphatidylglycerophosphate. CDP-diacylglycerol + sn-Glycerol 3-phosphate <=> CMP + Phosphatidylglycerophosphate (R01801, EC 2.7.8.5). Catalysed by CDP-diacylglycerol---glycerol-3-phosphate 3-phosphatidyltransferase: pgsA (KFK14_15215).

Other genes on the map
KFK14_15680: alpha/beta hydrolase [K01048; EC 3.1.1.5]

Name of this pathway: Glycerophospholipid metabolism - Sphingobium phenoxybenzoativorans
KEGG pathway spph00564
Class: Metabolism > Lipid metabolism

Modules complete in this genome
Phosphatidylcholine (PC) biosynthesis, PE => PC (M00091)
Phosphatidylethanolamine (PE) biosynthesis, PA => PS => PE (M00093)
